Organism: Drosophila melanogaster

Inferred computationally, by protein orthology, from the curated human pathway; names of forms and residue numbers follow that pathway's proteins.

Steps, following the curated links (steps without a link are placed after those that make their inputs):

Step 1: Initial activation of proMMP1
Equation: MMP1(20-469) (Mmp1) => MMP1(54-469) (Mmp1) + MMP1(20-53) (Mmp1)
Compartment: extracellular region
Catalyst: Plasma kallikrein, serine-type endopeptidase activity (EC 3.4.21.-)
Where:
  Plasma kallikrein = complex of Homologues of KLKB1(391-638), Homologues of KLKB1(20-390)
  Homologues of KLKB1(391-638) = any of Corin(391-638), SP67 (CG13744)(391-638), SP54 (CG8170)(391-638), flz(391-638), SP18 (CG1299)(391-638)
  Homologues of KLKB1(20-390) = any of Corin(20-390), SP67 (CG13744)(20-390), SP54 (CG8170)(20-390), flz(20-390), SP18 (CG1299)(20-390)
PMID: 197917, 12731883, 15870107, 2553780, 66627, 7826345, 10567688, 6279161, 3032947, 8027075, 2176865, 2174435
Followed by: step 2

Step 2: Autocatalytic activation of MMP1
Equation: MMP1(54-469) (Mmp1) => MMP1(54-83) (Mmp1) + MMP1(84-469) (Mmp1)
Compartment: extracellular region
Catalyst: MMP1(54-469) (Mmp1), serine-type endopeptidase activity (EC 3.4.21.-)
PMID: 2176865
Followed by: step 3

Step 3: Full activation of MMP1
Equation: MMP1(84-469) (Mmp1) => MMP1(100-469) (Mmp1)
Compartment: extracellular region
Catalyst: MMP2,3,7,10,11, serine-type endopeptidase activity (EC 3.4.21.-)
Where:
  MMP2,3,7,10,11 = any of Homologues of MMP2(110-660), Homologues of MMP3(100-477), Homologues of MMP7(95-267), Homologues of MMP10, Homologues of MMP11
  Homologues of MMP2(110-660) = any of MMP2(110-660) (Mmp2), MMP2(110-660) (Mmp1)
  Homologues of MMP3(100-477) = any of MMP3(100-477) (Mmp2), MMP3(100-477) (Mmp1)
  Homologues of MMP7(95-267) = any of MMP7(95-267) (Mmp2), MMP7(95-267) (Mmp1)
  Homologues of MMP10 = any of MMP10 (Mmp2), MMP10
  Homologues of MMP11 = any of MMP11 (Mmp2), MMP11
PMID: 1660474, 7896811, 2169257, 1480033, 2548603, 8340372, 7981201
Followed by: step 4

Step 4: Initial activation of proMMP2 by MMP1, 7
Equation: Homologues of MMP2(30-660) => Homologues of MMP2(30-66) + Homologues of MMP2(67-660)
Compartment: extracellular region
Catalyst: MMP1,7, serine-type endopeptidase activity (EC 3.4.21.-)
Where:
  Homologues of MMP2(30-660) = any of MMP2(30-660) (Mmp2), MMP2(30-660) (Mmp1)
  Homologues of MMP2(30-66) = any of MMP2(30-66) (Mmp2), MMP2(30-66) (Mmp1)
  Homologues of MMP2(67-660) = any of MMP2(67-660) (Mmp2), MMP2(67-660) (Mmp1)
  MMP1,7 = any of MMP1(100-469) (Mmp1), Homologues of MMP7(95-267)
PMID: 2269296, 9119036, 7559440, 8015608, 8804571, 7981201, 8194591, 11584019
Followed by: step 5

Step 5: Autocatalytic activation of proMMP2
Equation: Homologues of MMP2(67-660) => Homologues of MMP2(67-109) + Homologues of MMP2(110-660)
Compartment: extracellular region
Catalyst: Homologues of MMP2(67-660), serine-type endopeptidase activity (EC 3.4.21.-)
Negative regulators: Mp(1572-11754)
Where:
  Homologues of MMP2(67-109) = any of MMP2(67-109) (Mmp2), MMP2(67-109) (Mmp1)
PMID: 8314771, 2269296, 8530478, 12690120, 8804571, 7981201

Step 6: Initial activation of proMMP3
Equation: Homologues of MMP3(18-477) => Homologues of MMP3(18-54) + Homologues of MMP3(55-477)
Compartment: extracellular region
Catalyst: proMMP3 initial activators, serine-type endopeptidase activity (EC 3.4.21.-)
Where:
  Homologues of MMP3(18-477) = any of MMP3(18-477) (Mmp2), MMP3(18-477) (Mmp1)
  Homologues of MMP3(18-54) = any of MMP3(18-54) (Mmp2), MMP3(18-54) (Mmp1)
  Homologues of MMP3(55-477) = any of MMP3(55-477) (Mmp2), MMP3(55-477) (Mmp1)
  proMMP3 initial activators = any of CTRB1, Plasma kallikrein
  CTRB1 = complex of anon-WO0140519.112 (CG11912)(19-31), anon-WO0140519.112 (CG11912)(167-263), anon-WO0140519.112 (CG11912)(34-164)
PMID: 2383557, 1783204, 7826345, 3058116
Followed by: step 7

Step 7: Autocatalytic activation of MMP3
Equation: Homologues of MMP3(55-477) => Homologues of MMP3(100-477) + Homologues of MMP3(55-99)
Compartment: extracellular region
Catalyst: Homologues of MMP3(55-477), serine-type endopeptidase activity (EC 3.4.21.-)
Where:
  Homologues of MMP3(55-99) = any of MMP3(55-99) (Mmp2), MMP3(55-99) (Mmp1)
PMID: 2383557, 1783204
Followed by: step 8

Step 8: Activation of proMMP7 by MMP3
Equation: Homologues of MMP7(18-267) => Homologues of MMP7(18-94) + Homologues of MMP7(95-267)
Compartment: extracellular region
Catalyst: MMP3, CTSK, CTSL2, serine-type endopeptidase activity (EC 3.4.21.-)
Where:
  Homologues of MMP7(18-267) = any of MMP7(18-267) (Mmp2), MMP7(18-267) (Mmp1)
  Homologues of MMP7(18-94) = any of MMP7(18-94) (Mmp2), MMP7(18-94) (Mmp1)
  MMP3, CTSK, CTSL2 = any of CtsL3, Homologues of MMP3(100-477), CtsL1(114-334)
PMID: 7896811

Step 9: Initial activation of proMMP9 by MMPs
Equation: Homologues of MMP9(20-707) => Homologues of MMP9(20-59) + Homologues of MMP9(60-707)
Compartment: extracellular region
Catalyst: MMP1 (2, 3, 7, 10, 13), serine-type endopeptidase activity (EC 3.4.21.-)
Where:
  Homologues of MMP9(20-707) = any of MMP9(20-707) (Mmp2), MMP9(20-707) (Mmp1)
  Homologues of MMP9(20-59) = any of MMP9(20-59) (Mmp2), MMP9(20-59) (Mmp1)
  Homologues of MMP9(60-707) = any of MMP9(60-707) (Mmp2), MMP9(60-707) (Mmp1)
  MMP1 (2, 3, 7, 10, 13) = any of MMP1(100-469) (Mmp1), Homologues of MMP2(110-660), Homologues of MMP3(100-477), Homologues of MMP7(95-267), Homologues of MMP10, Homologues of MMP13
  Homologues of MMP13 = any of MMP13 (Mmp2), MMP13
PMID: 9346290, 7780967, 8195131, 7896811, 9578462, 1400481, 1311314, 1371271, 7669817
Followed by: step 10

Step 10: Activation of MMP9 intermediate form by MMPs
Equation: Homologues of MMP9(60-707) => Homologues of MMP9(60-106) + Homologues of MMP9(107-707)
Compartment: extracellular region
Catalyst: MMP1 (2, 3, 7, 10, 13), serine-type endopeptidase activity (EC 3.4.21.-)
Where:
  Homologues of MMP9(60-106) = any of MMP9(60-106) (Mmp2), MMP9(60-106) (Mmp1)
  Homologues of MMP9(107-707) = any of MMP9(107-707) (Mmp2), MMP9(107-707) (Mmp1)
PMID: 7780967, 1371271

Step 11: Initial activation of proMMP13 by MMP3
Equation: Homologues of MMP13(20-471) => Homologues of MMP13(77-471) + Homologues of MMP13(20-76)
Compartment: extracellular region
Catalyst: MMP3, CTSK, CTSL2, serine-type endopeptidase activity (EC 3.4.21.-)
Where:
  Homologues of MMP13(20-471) = any of MMP13(20-471) (Mmp2), MMP13(20-471) (Mmp1)
  Homologues of MMP13(77-471) = any of MMP13(77-471) (Mmp2), MMP13(77-471) (Mmp1)
  Homologues of MMP13(20-76) = any of MMP13(20-76) (Mmp2), MMP13(20-76) (Mmp1)
PMID: 8576151
Followed by: step 13

Step 12: Initial activation of proMMP13 by MMP14 (MT1-MMP)
Equation: Homologues of MMP13(20-471) => Homologues of MMP13(20-54) + Homologues of MMP13(55-471)
Compartment: extracellular region
Catalyst: MMP14 (16) [plasma membrane], serine-type endopeptidase activity (EC 3.4.21.-)
Where:
  Homologues of MMP13(20-54) = any of MMP13(20-54) (Mmp2), MMP13(20-54) (Mmp1)
  Homologues of MMP13(55-471) = any of MMP13(55-471) (Mmp2), MMP13(55-471) (Mmp1)
  MMP14 (16) = any of Homologues of MMP14, Homologues of MMP16
  Homologues of MMP14 = any of MMP14 (Mmp2), MMP14
  Homologues of MMP16 = any of MMP16 (Mmp2), MMP16
PMID: 8663255
Followed by: step 13

Step 13: Autocatalytic activation of proMMP13
Equation: MMP13 intermediate forms => MMP13 intermediate form fragments + 3 Homologues of MMP13
Compartment: extracellular region
Catalyst: MMP13 intermediate forms, serine-type endopeptidase activity (EC 3.4.21.-)
Negative regulators: Mp(1572-11754)
Where:
  MMP13 intermediate forms = any of Homologues of MMP13(55-471), Homologues of MMP13(58-471), Homologues of MMP13(77-471)
  Homologues of MMP13(58-471) = any of MMP13(58-471) (Mmp2), MMP13(58-471) (Mmp1)
  MMP13 intermediate form fragments = any of Homologues of MMP13(55-103), Homologues of MMP13(58-103), Homologues of MMP13(77-103)
  Homologues of MMP13(55-103) = any of MMP13(55-103) (Mmp2), MMP13(55-103) (Mmp1)
  Homologues of MMP13(58-103) = any of MMP13(58-103) (Mmp2), MMP13(58-103) (Mmp1)
  Homologues of MMP13(77-103) = any of MMP13(77-103) (Mmp2), MMP13(77-103) (Mmp1)
PMID: 8576151, 12690120, 8663255

Step 14: Activation of MT-MMPs by FURIN
Equation: proMT-MMPs => MT-MMPs
Compartment: Golgi lumen
Catalyst: Fur1(108-794) [Golgi membrane], serine-type endopeptidase activity (EC 3.4.21.-)
Where:
  proMT-MMPs = any of Homologues of MMP14(21-582), Homologues of MMP16(32-607), Homologues of MMP15(42-669), Homologues of MMP17(36-?), Homologues of MMP24(53-645), Homologues of MMP25(22-?)
  Homologues of MMP14(21-582) = any of MMP14(21-582) (Mmp2), MMP14(21-582) (Mmp1)
  Homologues of MMP16(32-607) = any of MMP16(32-607) (Mmp2), MMP16(32-607) (Mmp1)
  Homologues of MMP15(42-669) = any of MMP15(42-669) (Mmp2), MMP15(42-669) (Mmp1)
  Homologues of MMP17(36-?) = any of MMP17(36-?) (Mmp2), MMP17(36-?) (Mmp1)
  Homologues of MMP24(53-645) = any of MMP24(53-645) (Mmp2), MMP24(53-645) (Mmp1)
  Homologues of MMP25(22-?) = any of MMP25(22-?) (Mmp2), MMP25(22-?) (Mmp1)
  MT-MMPs = any of Homologues of MMP14, Homologues of MMP16, Homologues of MMP15, Homologues of MMP17(126-?), Homologues of MMP24(156-?), Homologues of MMP25
  Homologues of MMP15 = any of MMP15 (Mmp2), MMP15
  Homologues of MMP17(126-?) = any of MMP17(126-?) (Mmp2), MMP17(126-?) (Mmp1)
  Homologues of MMP24(156-?) = any of MMP24(156-?) (Mmp2), MMP24(156-?) (Mmp1)
  Homologues of MMP25 = any of MMP25, MMP25 (Mmp1)
PMID: 10567400, 8621565, 16103082, 10888676, 22367194, 11830519, 8804434

Step 15: MT-MMPs are sorted to the plasma membrane
Equation: MT-MMPs [Golgi lumen] => MT-MMPs [plasma membrane]
PMID: 10036228, 8621565, 11830519, 8804434, 11773076

Step 16: Activation of proMMP10
Equation: Homologues of MMP10(18-476) => Homologues of MMP10
Compartment: extracellular region
Catalyst: CTRB1, serine-type endopeptidase activity (EC 3.4.21.-)
Where:
  Homologues of MMP10(18-476) = any of MMP10(18-476) (Mmp2), MMP10(18-476) (Mmp1)

Step 17: Activation of proMMP11 by FURIN
Equation: Homologues of MMP11(32-488) [Golgi lumen] => Homologues of MMP11 [extracellular region]
Catalyst: Fur1(108-794) [Golgi membrane], serine-type endopeptidase activity (EC 3.4.21.-)
Where:
  Homologues of MMP11(32-488) = any of MMP11(32-488) (Mmp2), MMP11(32-488) (Mmp1)
PMID: 7746327, 8645182

Step 18: Autocatalytic activation of MMP7
Equation: Homologues of MMP7(51-267) => Homologues of MMP7(95-267) + Homologues of MMP7(51-94)
Compartment: extracellular region
Catalyst: Homologues of MMP7(51-267), serine-type endopeptidase activity (EC 3.4.21.-)
Activated by: Highly sulphated glycosaminoglycans
Where:
  Homologues of MMP7(51-267) = any of MMP7(51-267) (Mmp2), MMP7(51-267) (Mmp1)
  Homologues of MMP7(51-94) = any of MMP7(51-94) (Mmp2), MMP7(51-94) (Mmp1)
  Highly sulphated glycosaminoglycans = any of CHS, Heparins
  CHS = chondroitin sulfate
PMID: 1390635, 19654318

Members (12): CG11912, CG1299, CG13744, CG8170, Corin, CtsL1, CtsL3, Fur1, Mmp1, Mmp2, Mp, flz

Name of the pathway: Activation of Matrix Metalloproteinases
Reactome R-DME-1592389; GO: extracellular matrix disassembly (GO:0022617)

Part of: Degradation of the extracellular matrix

PMID: 19800373, 17562450, 19817485, 19616423